Organism: Rattus norvegicus

Receptors in cell-cell communication lists:
- Ccr2 (C-C chemokine receptor type 2): listed by ConnectomeDB2025; inferred from the human pair; PMID 23938203

Ligand: Defb15
Protein name: Beta-defensin 15